MapMan bin: mitochondrial electron transport / ATP synthesis > NADH-DH (type I) > localisation not clear;protein
Species: Chlamydomonas reinhardtii
Database: MapMan bin assignment (MapMan 3, JGI v5.5)
Parent bin: mitochondrial electron transport / ATP synthesis > NADH-DH (type I)
Child terms with annotated genes: mitochondrial electron transport / ATP synthesis > NADH-DH (type I) > localisation not clear;protein > degradation (2)

mitochondrial electron transport / ATP synthesis > NADH-DH (type I) > localisation not clear;protein > degradation (2):
CHLRE_15g636400v5 CHLRE_12g523500v5
